Pathway: Biosynthesis of various other secondary metabolites - Nocardia sputorum
KEGG pathway nspu00997
Organism: Nocardia sputorum (Prokaryotes > Bacteria > Actinomycetota > Nocardia)
The steps and any description are KEGG's general ones. This genome's genes are matched to them by orthology.
Class: Metabolism > Biosynthesis of other secondary metabolites

[Paerucumarin biosynthesis, tyrosine => paerucumarin (module M01068, partly present)]
1) L-Tyrosine => (2S)-3-(4-Hydroxyphenyl)-2-isocyanopropanoate. L-Tyrosine + D-Ribulose 5-phosphate <=> (2S)-3-(4-Hydroxyphenyl)-2-isocyanopropanoate + Hydroxyacetone + Formaldehyde + Orthophosphate + H2O (R12150, EC 4.1.99.24). Catalysed by L-tyrosine isonitrile synthase: pvcA (IFM12276_39660).
2) (2S)-3-(4-Hydroxyphenyl)-2-isocyanopropanoate => (2E)-3-(4-Hydroxyphenyl)-2-isocyanoprop-2-enoate. (2S)-3-(4-Hydroxyphenyl)-2-isocyanopropanoate + 2-Oxoglutarate + Oxygen <=> (2E)-3-(4-Hydroxyphenyl)-2-isocyanoprop-2-enoate + Succinate + CO2 + H2O (R12081, EC 1.14.20.9). Catalysed by L-tyrosine isonitrile desaturase/decarboxylase: IFM12276_39650.
3) (2E)-3-(4-Hydroxyphenyl)-2-isocyanoprop-2-enoate => Paerucumarin. Reaction R12884. No gene is listed for this step.

[Further reactions]
  Dimethylallyl diphosphate + Isopentenyl diphosphate <=> Diphosphate + Geranyl diphosphate (R01658, EC 2.5.1.1). Catalysed by geranylgeranyl diphosphate synthase, type I: IFM12276_29010, IFM12276_44720.
  Geranyl diphosphate + Isopentenyl diphosphate <=> Diphosphate + trans,trans-Farnesyl diphosphate (R02003, EC 2.5.1.10). Catalysed by geranylgeranyl diphosphate synthase, type I: IFM12276_29010, IFM12276_44720.
  trans,trans-Farnesyl diphosphate + Isopentenyl diphosphate <=> Diphosphate + Geranylgeranyl diphosphate (R02061, EC 2.5.1.29). Catalysed by geranylgeranyl diphosphate synthase, type I: IFM12276_29010, IFM12276_44720.
